Teredinibacter turnerae SR01903

Carbohydrate-active enzymes of this genome, by CAZy family (locus or protein name [GenBank protein]).
Taxonomy ID: 2426
Lineage: cellular organisms; Bacteria; Pseudomonadati; Pseudomonadota; Gammaproteobacteria; Cellvibrionales; Cellvibrionaceae; Teredinibacter
Glycoside Hydrolases (GH) in 104 proteins; GlycosylTransferases (GT) in 40 proteins; Polysaccharide Lyases (PL) in 6 proteins; Carbohydrate Esterases (CE) in 18 proteins; Auxiliary Activitys (AA) in 1 proteins; Carbohydrate-Binding Modules (CBM) in 106 proteins

GH2 (1): WKI14_03055 (GalB) [WYH50139.1]
GH3 (5): WKI14_16915 [WYH51581.1]; WKI14_14425 [WYH48294.1]; WKI14_18395 [WYH49054.1]; WKI14_08560 (NagZ) [WYH51175.1]; WKI14_12790 [WYH47982.1]
GH5 (5): WKI14_00805 [WYH49708.1]; WKI14_16920 [WYH48773.1]; WKI14_19755 [WYH49311.1]; WKI14_16580 [WYH48708.1]; WKI14_18415 [WYH51591.1]
GH5+CBM10+CBM10+CBM10 (1): WKI14_19445 [WYH49252.1]
GH5+CBM2+CBM10+CBM10 (1): WKI14_13020 [WYH48026.1]
GH5+CBM5+CBM10+GH6 (1): WKI14_13025 [WYH48027.1]
GH5+CBM6 (1): WKI14_18390 [WYH49053.1]
GH6 (1): WKI14_18000 [WYH48977.1]
GH8 (1): WKI14_19945 [WYH49348.1]
GH9 (1): WKI14_02770 [WYH50085.1]
GH9+CBM10+CBM2 (1): WKI14_02920 [WYH50114.1]
GH9+CBM3+CBM2 (1): WKI14_18100 [WYH48997.1]
GH9+CBM3+CBM5+CBM10 (1): WKI14_13015 [WYH48025.1]
GH10 (6): WKI14_03735 [WYH50270.1]; WKI14_03310 [WYH50186.1]; WKI14_20730 [WYH49492.1]; WKI14_15315 [WYH48463.1]; WKI14_15110 [WYH48423.1]; WKI14_17045 (fragment) [WYH48798.1]
GH10+CBM22+CBM22+CBM22+CBM22+CBM22 (1): WKI14_02360 [WYH50005.1]
GH10+CBM6+CBM22+CBM22 (1): WKI14_07120 [WYH50912.1]
GH11+CBM5+CBM10+GH5 (1): WKI14_01865 [WYH49911.1]
GH11+CBM60+CBM5+CBM57+CE15 (1): WKI14_15525 [WYH48503.1]
GH11+CBM60+CE4+CBM10 (2): WKI14_07475 [WYH50980.1]; WKI14_07470 [WYH50979.1]
GH12 (1): WKI14_01535 [WYH51510.1]
GH13 (2): WKI14_14235 [WYH48257.1]; WKI14_15040 (GtfA) [WYH48410.1]
GH15 (1): WKI14_16230 [WYH48640.1]
GH16+CBM10+CBM5 (1): WKI14_14640 [WYH48333.1]
GH16+CBM32+GH16+CBM32+CBM32 (1): WKI14_20845 [WYH49514.1]
GH16+CBM6+CBM6 (1): WKI14_07465 [WYH50978.1]
GH16+GH128+CBM6+CBM32+CBM32 (1): WKI14_18385 [WYH49052.1]
GH20 (1): WKI14_03615 [WYH50246.1]
GH23 (3): WKI14_10805 [WYH47602.1]; WKI14_03840 [WYH50290.1]; WKI14_11700 (MltF) [WYH47776.1]
GH23+CBM50+CBM50+CBM50 (1): WKI14_09275 [WYH51310.1]
GH27 (1): WKI14_18420 [WYH49058.1]
GH28 (1): WKI14_06630 [WYH50814.1]
GH30 (1): WKI14_03415 (fragment) [WYH50206.1]
GH31 (1): WKI14_06660 [WYH50820.1]
GH35 (1): WKI14_06665 [WYH50821.1]
GH39 (2): WKI14_10180 [WYH51483.1]; WKI14_10130 [WYH51474.1]
GH43 (2): WKI14_20740 [WYH49494.1]; WKI14_06415 [WYH50776.1]
GH43+CBM91 (3): WKI14_10235 [WYH51494.1]; WKI14_18905 [WYH49148.1]; WKI14_20725 [WYH49491.1]
GH44 (1): WKI14_18255 [WYH49026.1]
GH44+CBM5+CBM2 (1): WKI14_10175 [WYH51482.1]
GH45 (1): WKI14_03435 [WYH50210.1]
GH51 (1): WKI14_03440 [WYH50211.1]
GH52 (1): WKI14_14630 [WYH51573.1]
GH62 (1): WKI14_18965 [WYH49160.1]
GH67 (1): WKI14_12795 [WYH47983.1]
GH73 (1): WKI14_05565 (FlgJ) [WYH50611.1]
GH74+CBM10+CBM2 (1): WKI14_15060 [WYH48414.1]
GH77 (1): WKI14_04195 (MalQ) [WYH50356.1]
GH79 (1): WKI14_15705 [WYH48538.1]
GH94 (3): WKI14_12460 [WYH47922.1]; WKI14_12445 [WYH47919.1]; WKI14_03810 [WYH50284.1]
GH95 (1): WKI14_06670 [WYH50822.1]
GH103 (1): WKI14_02760 (MltB) [WYH50083.1]
GH105 (1): WKI14_06620 [WYH50812.1]
GH108 (1): WKI14_17970 [WYH48971.1]
GH115 (1): WKI14_20735 [WYH49493.1]
GH130 (1): WKI14_18450 [WYH49064.1]
GH178 (1): WKI14_01800 [WYH49899.1]
GHnc (4): WKI14_17780 [WYH48935.1]; WKI14_08285 [WYH51127.1]; WKI14_07650 (MltG) [WYH51010.1]; WKI14_02765 [WYH50084.1]
GT1 (1): WKI14_13120 [WYH48044.1]
GT2 (10): WKI14_06320 [WYH51532.1]; WKI14_14775 [WYH48359.1]; WKI14_19350 [WYH49234.1]; WKI14_03125 [WYH50152.1]; WKI14_03825 [WYH50287.1]; WKI14_19325 [WYH49229.1]; WKI14_19320 [WYH49228.1]; WKI14_10600 [WYH47561.1]; WKI14_10040 [WYH51458.1]; WKI14_15510 [WYH48500.1]
GT4 (12): WKI14_03130 [WYH50153.1]; WKI14_19315 [WYH49227.1]; WKI14_19960 [WYH49351.1]; WKI14_06340 [WYH50762.1]; WKI14_06365 (fragment) [WYH50766.1]; WKI14_05435 [WYH50588.1]; WKI14_03135 [WYH50154.1]; WKI14_06325 (fragment) [WYH50759.1]; WKI14_06360 [WYH50765.1]; WKI14_06370 [WYH50767.1]; WKI14_19300 [WYH49224.1]; WKI14_01810 [WYH49901.1]
GT5 (1): WKI14_04220 [WYH50360.1]
GT9 (1): WKI14_03155 [WYH50158.1]
GT19 (1): WKI14_04595 (LpxB) [WYH50432.1]
GT20 (1): WKI14_16235 (OtsA) [WYH48641.1]
GT21 (1): WKI14_14535 [WYH48315.1]
GT26 (1): WKI14_19310 [WYH49226.1]
GT28 (1): WKI14_13715 (MurG) [WYH48156.1]
GT30 (1): WKI14_17845 (WaaA) [WYH48947.1]
GT35 (1): WKI14_04210 [WYH50358.1]
GT51 (2): WKI14_03475 (PbpC) [WYH50218.1]; WKI14_16145 [WYH48623.1]
GT81 (1): WKI14_14230 [WYH48256.1]
GT119 (2): WKI14_02755 (RodA) [WYH50082.1]; WKI14_13720 (FtsW) [WYH48157.1]
GTnc (3): WKI14_00130 [WYH49577.1]; WKI14_03815 [WYH50285.1]; WKI14_15505 [WYH48499.1]
PL1+CBM5+CBM35+PL1 (1): WKI14_06595 [WYH51534.1]
PL11+CBM35+CBM2 (1): WKI14_15130 [WYH48427.1]
PL31 (1): WKI14_12955 (fragment) [WYH48014.1]
PLnc (1): WKI14_01500 [WYH49843.1]
CE1 (1): WKI14_01950 [WYH49927.1]
CE2 (1): WKI14_03790 [WYH51521.1]
CE3+CBM10+CBM2 (1): WKI14_12180 [WYH47867.1]
CE4 (1): WKI14_08890 (PuuE) [WYH51237.1]
CE6+CBM5+CBM10+CBM60+GH10 (1): WKI14_16220 [WYH48638.1]
CE8 (1): WKI14_06600 [WYH50808.1]
CE9 (1): WKI14_03630 (NagA) [WYH50249.1]
CE11 (1): WKI14_13685 (LpxC) [WYH48151.1]
CE12 (1): WKI14_18980 [WYH49163.1]
CE15 (1): WKI14_02375 [WYH50008.1]
CE20 (1): WKI14_03070 [WYH50142.1]
AA10+CBM10 (1): WKI14_00200 [WYH49591.1]
CBM2 (3): WKI14_20105 [WYH49377.1]; WKI14_00205 [WYH49592.1]; WKI14_01440 [WYH49831.1]
CBM2+CBM10+CBM10+GH26 (1): WKI14_00655 [WYH49678.1]
CBM2+CBM10+GH10 (1): WKI14_11230 [WYH47685.1]
CBM2+CBM10+GH16 (1): WKI14_09700 [WYH51392.1]
CBM2+CBM10+GH45 (1): WKI14_15325 [WYH48465.1]
CBM2+CBM10+GH5 (1): WKI14_15155 [WYH48432.1]
CBM2+CBM13+GH16 (1): WKI14_17960 [WYH48969.1]
CBM2+CBM35 (1): WKI14_12070 [WYH47847.1]
CBM2+CBM35+CBM35+CE12 (2): WKI14_10205 [WYH51488.1]; WKI14_10210 [WYH51489.1]
CBM2+CBM35+CBM35+CE8 (1): WKI14_10185 [WYH51484.1]
CBM2+CBM35+PL10 (1): WKI14_15265 (PelA) [WYH48454.1]
CBM2+CBM6+GH62 (1): WKI14_18910 [WYH49149.1]
CBM2+GH5 (1): WKI14_16050 [WYH48605.1]
CBM4+CBM4 (1): WKI14_20675 [WYH49482.1]
CBM4+GH148 (1): WKI14_15660 [WYH48529.1]
CBM5 (1): WKI14_09630 [WYH51379.1]
CBM5+CBM5+GH18 (1): WKI14_01265 [WYH49798.1]
CBM10+CBM10+CBM10 (1): WKI14_20365 [WYH49423.1]
CBM10+CBM10+CBM88+GH53 (1): WKI14_10165 [WYH51480.1]
CBM10+CBM2 (1): WKI14_17135 [WYH48816.1]
CBM10+CBM5 (1): WKI14_11315 [WYH47702.1]
CBM10+GH30 (1): WKI14_19100 [WYH49186.1]
CBM13 (1): WKI14_03430 [WYH50209.1]
CBM13+CBM13+PL1 (1): WKI14_00580 [WYH49664.1]
CBM13+CBM35+GH43 (1): WKI14_06605 [WYH50809.1]
CBM15 (1): WKI14_01960 [WYH49929.1]
CBM32 (1): WKI14_02035 [WYH49944.1]
CBM35+GH26 (1): WKI14_18440 [WYH49062.1]
CBM48+GH13 (2): WKI14_04200 (GlgB) [WYH50357.1]; WKI14_04205 (GlgX) [WYH51522.1]
CBM50 (4): WKI14_12740 [WYH47973.1]; WKI14_00160 [WYH49583.1]; WKI14_13395 [WYH48096.1]; WKI14_16030 [WYH48601.1]
CBM57+CE15 (1): WKI14_15820 [WYH48561.1]
CBM59 (1): WKI14_18430 (fragment) [WYH49060.1]
CBM85+GH10 (1): WKI14_03645 [WYH50252.1]
CBMnc (1): WKI14_08365 [WYH51142.1]